A KEGG organism pathway
Organism: Vespa velutina (Asian hornet) (Eukaryotes > Animals > Insects > Hymenoptera)
The steps and any description are KEGG's general ones. This genome's genes are matched to them by orthology.

[Reaction sequence 1]
(1) L-Leucine <=> 4-Methyl-2-oxopentanoate. L-Leucine + 2-Oxoglutarate <=> 4-Methyl-2-oxopentanoate + L-Glutamate (R01090, EC 2.6.1.42). Catalysed by branched-chain amino acid aminotransferase: Bcat (124955581).
(2) 4-Methyl-2-oxopentanoate + Enzyme N6-(lipoyl)lysine => [Dihydrolipoyllysine-residue (2-methylpropanoyl)transferase] S-(3-methylbutanoyl)dihydrolipoyllysine. 4-Methyl-2-oxopentanoate + Thiamin diphosphate <=> 3-Methyl-1-hydroxybutyl-ThPP + CO2 (R07601, EC 1.2.4.4). Catalysed by 2-oxoisovalerate dehydrogenase E1 component subunit alpha: BckdhA (124946776); 2-oxoisovalerate dehydrogenase E1 component subunit beta: BckdhB (124954980). Then: 3-Methyl-1-hydroxybutyl-ThPP + Enzyme N6-(lipoyl)lysine <=> [Dihydrolipoyllysine-residue (2-methylpropanoyl)transferase] S-(3-methylbutanoyl)dihydrolipoyllysine + Thiamin diphosphate (R07602, EC 1.2.4.4). Catalysed by 2-oxoisovalerate dehydrogenase E1 component subunit alpha: BckdhA; 2-oxoisovalerate dehydrogenase E1 component subunit beta: BckdhB.
(3) [Dihydrolipoyllysine-residue (2-methylpropanoyl)transferase] S-(3-methylbutanoyl)dihydrolipoyllysine => 3-Methylbutanoyl-CoA + Enzyme N6-(dihydrolipoyl)lysine. 3-Methylbutanoyl-CoA + Enzyme N6-(dihydrolipoyl)lysine <=> CoA + [Dihydrolipoyllysine-residue (2-methylpropanoyl)transferase] S-(3-methylbutanoyl)dihydrolipoyllysine (R04097, EC 2.3.1.168). Catalysed by 2-oxoisovalerate dehydrogenase E2 component (dihydrolipoyl transacylase): Dbct (124952113).
(4) Enzyme N6-(dihydrolipoyl)lysine => Enzyme N6-(lipoyl)lysine. Enzyme N6-(dihydrolipoyl)lysine + NAD+ <=> Enzyme N6-(lipoyl)lysine + NADH + H+ (R07618, EC 1.8.1.4). Catalysed by dihydrolipoyl dehydrogenase: 124956242.
(5) From the product of step 3: 3-Methylbutanoyl-CoA => 3-Methylcrotonyl-CoA. 3-Methylbutanoyl-CoA + FAD <=> 3-Methylcrotonyl-CoA + FADH2 (R04095, EC 1.3.8.4, 1.3.8.7). Catalysed by acyl-CoA dehydrogenase: Mcad (124953766); isovaleryl-CoA dehydrogenase: 124949893.
(6) 3-Methylcrotonyl-CoA => 3-Methylglutaconyl-CoA. ATP + 3-Methylcrotonyl-CoA + HCO3- <=> ADP + Orthophosphate + 3-Methylglutaconyl-CoA (R04138, EC 6.4.1.4). Catalysed by 3-methylcrotonyl-CoA carboxylase alpha subunit: Mccc1 (124955299); 3-methylcrotonyl-CoA carboxylase beta subunit: Mccc2 (124950886).
(7) 3-Methylglutaconyl-CoA <=> (S)-3-Hydroxy-3-methylglutaryl-CoA. (S)-3-Hydroxy-3-methylglutaryl-CoA <=> 3-Methylglutaconyl-CoA + H2O (R02085, EC 4.2.1.18). Catalysed by methylglutaconyl-CoA hydratase: 124954051.
(8) (S)-3-Hydroxy-3-methylglutaryl-CoA => Acetoacetate. (S)-3-Hydroxy-3-methylglutaryl-CoA <=> Acetyl-CoA + Acetoacetate (R01360, EC 4.1.3.4). Catalysed by hydroxymethylglutaryl-CoA lyase: Hmgcl (124957081).

[Further reactions]
* 3-Methyl-2-oxobutanoic acid + Thiamin diphosphate => 2-Methyl-1-hydroxypropyl-ThPP. 3-Methyl-2-oxobutanoic acid + Thiamin diphosphate <=> 2-Methyl-1-hydroxypropyl-ThPP + CO2 (R07599, EC 1.2.4.4). Catalysed by 2-oxoisovalerate dehydrogenase E1 component subunit alpha: BckdhA; 2-oxoisovalerate dehydrogenase E1 component subunit beta: BckdhB.
* 2-Methyl-1-hydroxypropyl-ThPP + Enzyme N6-(lipoyl)lysine <=> [Dihydrolipoyllysine-residue (2-methylpropanoyl)transferase] S-(2-methylpropanoyl)dihydrolipoyllysine + Thiamin diphosphate (R07600, EC 1.2.4.4). Catalysed by 2-oxoisovalerate dehydrogenase E1 component subunit alpha: BckdhA; 2-oxoisovalerate dehydrogenase E1 component subunit beta: BckdhB.
* (S)-3-Methyl-2-oxopentanoic acid + Thiamin diphosphate => 2-Methyl-1-hydroxybutyl-ThPP. (S)-3-Methyl-2-oxopentanoic acid + Thiamin diphosphate <=> 2-Methyl-1-hydroxybutyl-ThPP + CO2 (R07603, EC 1.2.4.4). Catalysed by 2-oxoisovalerate dehydrogenase E1 component subunit alpha: BckdhA; 2-oxoisovalerate dehydrogenase E1 component subunit beta: BckdhB.
* Enzyme N6-(lipoyl)lysine + 2-Methyl-1-hydroxybutyl-ThPP => [Dihydrolipoyllysine-residue (2-methylpropanoyl)transferase] S-(2-methylbutanoyl)dihydrolipoyllysine + Thiamin diphosphate. 2-Methyl-1-hydroxybutyl-ThPP + Enzyme N6-(lipoyl)lysine <=> [Dihydrolipoyllysine-residue (2-methylpropanoyl)transferase] S-(2-methylbutanoyl)dihydrolipoyllysine + Thiamin diphosphate (R07604, EC 1.2.4.4). Catalysed by 2-oxoisovalerate dehydrogenase E1 component subunit alpha: BckdhA; 2-oxoisovalerate dehydrogenase E1 component subunit beta: BckdhB.
* [Dihydrolipoyllysine-residue (2-methylpropanoyl)transferase] S-(2-methylbutanoyl)dihydrolipoyllysine => (S)-2-Methylbutanoyl-CoA + Enzyme N6-(dihydrolipoyl)lysine. (S)-2-Methylbutanoyl-CoA + Enzyme N6-(dihydrolipoyl)lysine <=> CoA + [Dihydrolipoyllysine-residue (2-methylpropanoyl)transferase] S-(2-methylbutanoyl)dihydrolipoyllysine (R03174, EC 2.3.1.168). Catalysed by 2-oxoisovalerate dehydrogenase E2 component (dihydrolipoyl transacylase): Dbct.
* (S)-2-Methylbutanoyl-CoA => 2-Methylbut-2-enoyl-CoA. (S)-2-Methylbutanoyl-CoA + Acceptor <=> 2-Methylbut-2-enoyl-CoA + Reduced acceptor (R03172, EC 1.3.8.1, 1.3.8.5, 1.3.8.7). Catalysed by butyryl-CoA dehydrogenase: Arc42 (124949588); acyl-CoA dehydrogenase: Mcad; short-chain 2-methylacyl-CoA dehydrogenase: 124955469.
* 2-Methylbut-2-enoyl-CoA => (2S,3S)-3-Hydroxy-2-methylbutanoyl-CoA. (2S,3S)-3-Hydroxy-2-methylbutanoyl-CoA <=> 2-Methylbut-2-enoyl-CoA + H2O (R04204, EC 4.2.1.17). Catalysed by enoyl-CoA hydratase: Echs1 (124952999); enoyl-CoA hydratase / long-chain 3-hydroxyacyl-CoA dehydrogenase: Mtpalpha (124947866).
* (2S,3S)-3-Hydroxy-2-methylbutanoyl-CoA <=> 2-Methylacetoacetyl-CoA. (2S,3S)-3-Hydroxy-2-methylbutanoyl-CoA + NAD+ <=> 2-Methylacetoacetyl-CoA + NADH + H+ (R04203, EC 1.1.1.178, 1.1.1.35). Catalysed by 3-hydroxyacyl-CoA dehydrogenase / 3-hydroxy-2-methylbutyryl-CoA dehydrogenase: scu (124954848), 124954849.
* 2-Methylacetoacetyl-CoA => Propanoyl-CoA + Acetyl-CoA. Propanoyl-CoA + Acetyl-CoA <=> CoA + 2-Methylacetoacetyl-CoA (R00927, EC 2.3.1.16). Catalysed by acetyl-CoA acyltransferase 2: yip2 (124955233); acetyl-CoA acyltransferase: Mtpbeta (124950967).
* Acetyl-CoA <=> Acetoacetyl-CoA. 2 Acetyl-CoA <=> CoA + Acetoacetyl-CoA (R00238, EC 2.3.1.16, 2.3.1.9). Catalysed by acetyl-CoA C-acetyltransferase: Acat1 (124955220), Acat2 (124957761); acetyl-CoA acyltransferase 2: yip2; acetyl-CoA acyltransferase: Mtpbeta.
* Acetyl-CoA + Acetoacetyl-CoA => (S)-3-Hydroxy-3-methylglutaryl-CoA. (S)-3-Hydroxy-3-methylglutaryl-CoA + CoA <=> Acetyl-CoA + H2O + Acetoacetyl-CoA (R01978, EC 2.3.3.10). Catalysed by hydroxymethylglutaryl-CoA synthase: Hmgs (124948071).
* [Dihydrolipoyllysine-residue (2-methylpropanoyl)transferase] S-(2-methylpropanoyl)dihydrolipoyllysine => 2-Methylpropanoyl-CoA + Enzyme N6-(dihydrolipoyl)lysine. 2-Methylpropanoyl-CoA + Enzyme N6-(dihydrolipoyl)lysine <=> CoA + [Dihydrolipoyllysine-residue (2-methylpropanoyl)transferase] S-(2-methylpropanoyl)dihydrolipoyllysine (R02662, EC 2.3.1.168). Catalysed by 2-oxoisovalerate dehydrogenase E2 component (dihydrolipoyl transacylase): Dbct.
* 2-Methylpropanoyl-CoA => 2-Methylprop-2-enoyl-CoA. 2-Methylpropanoyl-CoA + Acceptor <=> 2-Methylprop-2-enoyl-CoA + Reduced acceptor (R02661, EC 1.3.8.1, 1.3.8.5, 1.3.8.7). Catalysed by butyryl-CoA dehydrogenase: Arc42; acyl-CoA dehydrogenase: Mcad; short-chain 2-methylacyl-CoA dehydrogenase: 124955469.
* 2-Methylprop-2-enoyl-CoA => (S)-3-Hydroxyisobutyryl-CoA. 2-Methylprop-2-enoyl-CoA + H2O <=> (S)-3-Hydroxyisobutyryl-CoA (R04224, EC 4.2.1.17). Catalysed by enoyl-CoA hydratase: Echs1; enoyl-CoA hydratase / long-chain 3-hydroxyacyl-CoA dehydrogenase: Mtpalpha.
* (S)-3-Hydroxyisobutyryl-CoA => (S)-3-Hydroxyisobutyrate. (S)-3-Hydroxyisobutyryl-CoA + H2O <=> CoA + (S)-3-Hydroxyisobutyrate (R05064, EC 3.1.2.4). Catalysed by 3-hydroxyisobutyryl-CoA hydrolase: 124949084.
* (S)-3-Hydroxyisobutyrate <=> (S)-Methylmalonate semialdehyde. (S)-3-Hydroxyisobutyrate + NAD+ <=> (S)-Methylmalonate semialdehyde + NADH + H+ (R05066, EC 1.1.1.31). Catalysed by 3-hydroxyisobutyrate/3-hydroxypropionate dehydrogenase: 124947808.
* (S)-Methylmalonate semialdehyde => Methylmalonate. (S)-Methylmalonate semialdehyde + NAD+ + H2O <=> Methylmalonate + NADH + H+ (R03869, EC 1.2.1.3). Catalysed by aldehyde dehydrogenase (NAD+): Aldh (124954669), 124948973; aldehyde dehydrogenase family 7 member A1: Aldh7A1 (124952123).
* 3-Methylcrotonyl-CoA <=> 3-Hydroxyisovaleryl-CoA. 3-Hydroxyisovaleryl-CoA <=> 3-Methylcrotonyl-CoA + H2O (R04137, EC 4.2.1.17). Catalysed by enoyl-CoA hydratase: Echs1; enoyl-CoA hydratase / long-chain 3-hydroxyacyl-CoA dehydrogenase: Mtpalpha.
* Acetoacetate <=> Acetoacetyl-CoA. Succinyl-CoA + Acetoacetate <=> Succinate + Acetoacetyl-CoA (R00410, EC 2.8.3.5). Catalysed by 3-oxoacid CoA-transferase: SCOT (124946523).
* L-Valine <=> 3-Methyl-2-oxobutanoic acid. L-Valine + 2-Oxoglutarate <=> 3-Methyl-2-oxobutanoic acid + L-Glutamate (R01214, EC 2.6.1.42). Catalysed by branched-chain amino acid aminotransferase: Bcat.
* (R)-3-Amino-2-methylpropanoate <=> 2-Methyl-3-oxopropanoate. (R)-3-Amino-2-methylpropanoate + Pyruvate <=> 2-Methyl-3-oxopropanoate + L-Alanine (R02050, EC 2.6.1.40). Catalysed by alanine-glyoxylate transaminase / (R)-3-amino-2-methylpropionate-pyruvate transaminase: 124952467.
* 2-Methyl-3-oxopropanoate => Propanoyl-CoA. 2-Methyl-3-oxopropanoate + CoA + NAD+ <=> Propanoyl-CoA + CO2 + NADH + H+ (R00922, EC 1.2.1.27). Catalysed by malonate-semialdehyde dehydrogenase (acetylating) / methylmalonate-semialdehyde dehydrogenase: 124951961.
* L-Isoleucine <=> (S)-3-Methyl-2-oxopentanoic acid. L-Isoleucine + 2-Oxoglutarate <=> (S)-3-Methyl-2-oxopentanoic acid + L-Glutamate (R02199, EC 2.6.1.42). Catalysed by branched-chain amino acid aminotransferase: Bcat.
* L-3-Aminoisobutanoate <=> (S)-Methylmalonate semialdehyde. L-3-Aminoisobutanoate + 2-Oxoglutarate <=> (S)-Methylmalonate semialdehyde + L-Glutamate (R04188, EC 2.6.1.22). Catalysed by 4-aminobutyrate aminotransferase / (S)-3-amino-2-methylpropionate transaminase: Gabat (124952886).

Name of this pathway: Valine, leucine and isoleucine degradation - Vespa velutina (Asian hornet)
KEGG pathway vve00280
Class: Metabolism > Amino acid metabolism

[Modules complete in this genome]
* Leucine degradation, leucine => acetoacetate + acetyl-CoA (M00036)
